Lanosterol biosynthesis in Aptenodytes forsteri

Class: Terpene metabolism. Proteins placed by automatic annotation (unreviewed entries).

Sub-pathway: lanosterol from farnesyl diphosphate
Step 1 of 3: squalene synthase (EC 2.5.1.21). Genes: AS27_12619 (A0A087RKH7)
  2 (2E,6E)-farnesyl diphosphate + NADPH + H(+) = squalene + 2 diphosphate + NADP(+) [RHEA:32295]
  2 (2E,6E)-farnesyl diphosphate + NADH + H(+) = squalene + 2 diphosphate + NAD(+) [RHEA:32299]
  presqualene diphosphate + NADPH + H(+) = squalene + diphosphate + NADP(+) [RHEA:22232]
  2 (2E,6E)-farnesyl diphosphate = presqualene diphosphate + diphosphate [RHEA:22672]
  presqualene diphosphate + NADH + H(+) = squalene + diphosphate + NAD(+) [RHEA:22228]
Step 2 of 3: squalene monooxygenase (EC 1.14.14.17). Genes: AS27_11185 (A0A087QY40)
  squalene + reduced [NADPH--hemoprotein reductase] + O2 = (S)-2,3-epoxysqualene + oxidized [NADPH--hemoprotein reductase] + H2O + H(+) [RHEA:25282]
